Levilactobacillus brevis DY55bre

Carbohydrate-active enzymes of this genome, by CAZy family (locus or protein name [GenBank protein]).
Taxonomy ID: 1580
Lineage: cellular organisms; Bacteria; Bacillati; Bacillota; Bacilli; Lactobacillales; Lactobacillaceae; Levilactobacillus
Glycoside Hydrolases (GH) in 25 proteins; GlycosylTransferases (GT) in 21 proteins; Carbohydrate Esterases (CE) in 2 proteins; Carbohydrate-Binding Modules (CBM) in 5 proteins

GH1
  R0206_09620 [XPL30499.1]
GH2
  R0206_09345 [XPL30449.1]
GH3
  R0206_08330 [XPL30259.1]
  R0206_03065 [XPL31529.1]
GH8
  R0206_03100 [XPL31536.1]
GH13
  R0206_01255 [XPL31191.1]
  R0206_09705 [XPL30515.1]
GH25
  R0206_03095 [XPL31535.1]
  R0206_01230 [XPL31186.1]
  R0206_10670 (fragment) [XPL30685.1]
  R0206_10890 [XPL30723.1]
GH30
  R0206_08310 [XPL30255.1]
  R0206_04645 [XPL31821.1]
GH31
  R0206_05390 [XPL31960.1]
  R0206_09605 (YicI) [XPL30496.1]
GH36
  R0206_05820 [XPL32039.1]
GH42
  R0206_08320 [XPL30257.1]
GH43
  R0206_05870 [XPL32049.1]
GH43+CBM91
  R0206_10755 [XPL30701.1]
GH51
  R0206_05860 [XPL32047.1]
GH65
  R0206_09745 [XPL30523.1]
  R0206_11110 [XPL30756.1]
  R0206_01515 [XPL31241.1]
GH73
  R0206_10970 [XPL30738.1]
  R0206_08510 [XPL30295.1]
GT2
  R0206_11775 (fragment) [XPL30868.1]
  R0206_11790 [XPL30870.1]
  R0206_01225 [XPL31185.1]
  R0206_08550 [XPL32168.1]
  R0206_11780 [XPL30869.1]
GT4
  R0206_00845 (Asp1) [XPL31115.1]
  R0206_11795 [XPL30871.1]
  R0206_08670 [XPL30322.1]
  R0206_08675 [XPL30323.1]
  R0206_00840 [XPL31114.1]
  R0206_11770 (WaaB) [XPL30867.1]
GT26
  R0206_10295 [XPL30625.1]
GT28
  R0206_00770 (MurG) [XPL31102.1]
GT51
  R0206_00965 [XPL31138.1]
  R0206_02135 [XPL31356.1]
GT113
  R0206_13310 [XPL32257.1]
  R0206_12030 [XPL30906.1]
GT119
  R0206_00535 [XPL31055.1]
  R0206_10185 [XPL30604.1]
  R0206_03885 [XPL31684.1]
GTnc
  R0206_01600 [XPL31256.1]
CE4
  R0206_09290 [XPL30439.1]
CE9
  R0206_10310 (NagA) [XPL30628.1]
CBM50
  R0206_06065 [XPL32086.1]
  R0206_05460 [XPL31973.1]
  R0206_05470 [XPL31975.1]
CBM50+CBM50
  R0206_00610 [XPL31070.1]